93221.13 (emmamglass/ProbioticsAndWomensHealth): Fatty acid elongation
Organism: Pandoraea pulmonicola
21 reactions and 24 genes.
The model file names no subsystems; reactions are grouped by the subsystem or pathway that their identifiers have in BiGG, VMH, KEGG or MetaCyc, so a group may be only a fragment of its pathway.
Gene identifiers with a prefix, such as ppul:RO07_05730, appear to be sequence matches in KEGG and can belong to other species.

1. 3-ketoacyl-CoA thiolase, EC 2.3.1.16
   3-Oxododecanoyl-CoA + CoA ⇌ Acetyl-CoA + Decanoyl-CoA  (cytosol)
   Genes: ppul:RO07_05730 or ppul:RO07_11975 or ppul:RO07_12650

2. Acetyl-Coa C-Acyltransferase, Putative / 3-Ketoacyl-Coa Thiolase, Putative, EC 2.3.1.16, 2.3.1.9
   Acetyl-CoA + Butyryl-CoA ⇌ 3-Oxohexanoyl-CoA + CoA  (cytosol)
   Genes: ppul:RO07_05730 or ppul:RO07_22930 or ppul:RO07_22425 or ppul:RO07_11975 or ppul:RO07_10510 or ppul:RO07_02520 or ppul:RO07_22905 or ppul:RO07_12650

3. 3-Hydroxyacyl-Coa Dehydrogenase (C6:0), EC 1.1.1.211, 1.1.1.35
   NADH + H+ + 3-Oxohexanoyl-CoA ⇌ NAD + (S)-Hydroxyhexanoyl-CoA  (cytosol)
   Genes: cbw:RR42_s3042 or fgu:SD28_06830 or ppul:RO07_12645 or ppul:RO07_22275

4. Enoyl-Coa Hydratase (C6:0), EC 4.2.1.-, 4.2.1.17, 4.2.1.74
   (S)-Hydroxyhexanoyl-CoA ⇌ H2O + (2E)-Hexenoyl-CoA  (cytosol)
   Genes: ppul:RO07_10645 or ppul:RO07_20365 or asoc:CB4_02579 or dex:HWD60_13890 or slx:SLAV_34395 or ppul:RO07_15025 or ppul:RO07_22215 or ppul:RO07_05720 or mesp:C1M53_19125

5. 3-ketoacyl-CoA thiolase, EC 2.3.1.155, 2.3.1.16
   3-Oxopalmitoyl-CoA + CoA ⇌ Acetyl-CoA + Myristoyl-CoA  (cytosol)
   Genes: ppul:RO07_05730 or ppul:RO07_11975 or ppul:RO07_12650

6. Acetyl-Coa C-Acyltransferase, Putative / 3-Ketoacyl-Coa Thiolase, Putative, EC 2.3.1.16
   Acetyl-CoA + Hexanoyl-CoA ⇌ 3-Oxooctanoyl-CoA + CoA  (cytosol)
   Genes: ppul:RO07_05730 or ppul:RO07_11975 or ppul:RO07_12650

7. 3-Hydroxyacyl-Coa Dehydrogenase (C8:0), EC 1.1.1.211, 1.1.1.35
   NADH + H+ + 3-Oxooctanoyl-CoA ⇌ NAD + (S)-Hydroxyoctanoyl-CoA  (cytosol)
   Genes: cbw:RR42_s3042 or fgu:SD28_06830 or ppul:RO07_12645 or ppul:RO07_22275

8. Enoyl-Coa Hydratase (C8:0), EC 4.2.1.17, 4.2.1.74
   (S)-Hydroxyoctanoyl-CoA ⇌ H2O + (2E)-Octenoyl-CoA  (cytosol)
   Genes: ppul:RO07_10645 or ppul:RO07_20365 or asoc:CB4_02579 or dex:HWD60_13890 or slx:SLAV_34395 or ppul:RO07_15025 or ppul:RO07_22215 or ppul:RO07_05720 or mesp:C1M53_19125

9. 3-ketoacyl-CoA thiolase, EC 2.3.1.16
   3-Oxotetradecanoyl-CoA + CoA ⇌ Acetyl-CoA + Lauroyl-CoA  (cytosol)
   Genes: ppul:RO07_05730 or ppul:RO07_11975 or ppul:RO07_12650

10. 3-ketoacyl-CoA thiolase, EC 2.3.1.16
   3-Oxodecanoyl-CoA + CoA ⇌ Acetyl-CoA + Octanoyl-CoA  (cytosol)
   Genes: ppul:RO07_05730 or ppul:RO07_11975 or ppul:RO07_12650

11. 3-Hydroxyacyl-Coa Dehydrogenase (C16:0), EC 1.1.1.211, 1.1.1.35
   NADH + H+ + 3-Oxopalmitoyl-CoA ⇌ NAD + (S)-3-Hydroxyhexadecanoyl-CoA  (cytosol)
   Genes: cbw:RR42_s3042 or fgu:SD28_06830 or ppul:RO07_12645 or ppul:RO07_22275

12. Enoyl-Coa Hydratase (C16:0), EC 4.2.1.17, 4.2.1.74
   (S)-3-Hydroxyhexadecanoyl-CoA ⇌ H2O + (2E)-Hexadecenoyl-CoA  (cytosol)
   Genes: ppul:RO07_10645 or ppul:RO07_20365 or asoc:CB4_02579 or dex:HWD60_13890 or slx:SLAV_34395 or ppul:RO07_15025 or ppul:RO07_22215 or ppul:RO07_05720 or mesp:C1M53_19125

13. 3-Hydroxyacyl-Coa Dehydrogenase (C10:0), EC 1.1.1.211, 1.1.1.35
   NADH + H+ + 3-Oxodecanoyl-CoA ⇌ NAD + (S)-Hydroxydecanoyl-CoA  (cytosol)
   Genes: cbw:RR42_s3042 or fgu:SD28_06830 or ppul:RO07_12645 or ppul:RO07_22275

14. Enoyl-Coa Hydratase (C10:0), EC 4.2.1.17, 4.2.1.74
   (S)-Hydroxydecanoyl-CoA ⇌ H2O + (2E)-Decenoyl-CoA  (cytosol)
   Genes: ppul:RO07_10645 or ppul:RO07_20365 or asoc:CB4_02579 or dex:HWD60_13890 or slx:SLAV_34395 or ppul:RO07_15025 or ppul:RO07_22215 or ppul:RO07_05720 or mesp:C1M53_19125

15. 3-Hydroxyacyl-Coa Dehydrogenase (C12:0), EC 1.1.1.211, 1.1.1.35
   NADH + H+ + 3-Oxododecanoyl-CoA ⇌ NAD + (S)-3-Hydroxydodecanoyl-CoA  (cytosol)
   Genes: cbw:RR42_s3042 or fgu:SD28_06830 or ppul:RO07_12645 or ppul:RO07_22275

16. Enoyl-Coa Hydratase (C12:0), EC 4.2.1.17, 4.2.1.74
   (S)-3-Hydroxydodecanoyl-CoA ⇌ H2O + (2E)-Dodecenoyl-CoA  (cytosol)
   Genes: ppul:RO07_10645 or ppul:RO07_20365 or asoc:CB4_02579 or dex:HWD60_13890 or slx:SLAV_34395 or ppul:RO07_15025 or ppul:RO07_22215 or ppul:RO07_05720 or mesp:C1M53_19125

17. 3-Hydroxyacyl-Coa Dehydrogenase (C14:0), EC 1.1.1.211, 1.1.1.35
   NADH + H+ + 3-Oxotetradecanoyl-CoA ⇌ NAD + (S)-3-Hydroxytetradecanoyl-CoA  (cytosol)
   Genes: cbw:RR42_s3042 or fgu:SD28_06830 or ppul:RO07_12645 or ppul:RO07_22275

18. Enoyl-Coa Hydratase (C14:0), EC 4.2.1.17, 4.2.1.74
   (S)-3-Hydroxytetradecanoyl-CoA ⇌ H2O + (2E)-Tetradecenoyl-CoA  (cytosol)
   Genes: ppul:RO07_10645 or ppul:RO07_20365 or asoc:CB4_02579 or dex:HWD60_13890 or slx:SLAV_34395 or ppul:RO07_15025 or ppul:RO07_22215 or ppul:RO07_05720 or mesp:C1M53_19125

19. (3S)-3-Hydroxyacyl-CoA hydro-lyase, EC 4.2.1.-, 4.2.1.134, 4.2.1.17
   (S)-3-Hydroxyacyl-CoA ⇌ trans-2-Enoyl-CoA + H2O  (cytosol)
   Genes: dex:HWD60_13890

20. Palmitoyl-Coa Deacylase, EC 3.1.2.2, 3.1.2.22
   H2O + Palmitoyl-CoA → CoA + H+ + Palmitate  (cytosol)
   Genes: bho:D560_3862

21. (3R)-3-Hydroxyacyl-CoA:NADP+ oxidoreductase, EC 1.1.1.330, 1.1.1.36
   (R)-3-Hydroxyacyl-CoA + NADP ⇌ 3-Oxoacyl-CoA + NADPH + H+  (cytosol)
   Genes: ppul:RO07_22925 or ppul:RO07_21895

Genes: ppul:RO07_10645, ppul:RO07_20365, asoc:CB4_02579, dex:HWD60_13890, slx:SLAV_34395, ppul:RO07_15025, ppul:RO07_22215, ppul:RO07_05720, mesp:C1M53_19125, ppul:RO07_05730, ppul:RO07_11975, ppul:RO07_12650, ppul:RO07_22930, ppul:RO07_22425, ppul:RO07_10510, ppul:RO07_02520, ppul:RO07_22905, cbw:RR42_s3042, fgu:SD28_06830, ppul:RO07_12645, ppul:RO07_22275, bho:D560_3862, ppul:RO07_22925, ppul:RO07_21895